Organism: Theileria orientalis strain Shintoku. Proteins placed by automatic annotation (unreviewed entries).

Sub-pathway: 5,6,7,8-tetrahydrofolate from 7,8-dihydrofolate
Step 1 of 1: dihydrofolate reductase (EC 1.5.1.3); thymidylate synthase (EC 2.1.1.45). Genes: TOT_040000412 (J4C4E3)
  (6S)-5,6,7,8-tetrahydrofolate + NADP(+) = 7,8-dihydrofolate + NADPH + H(+) [RHEA:15009]
  dUMP + (6R)-5,10-methylene-5,6,7,8-tetrahydrofolate = 7,8-dihydrofolate + dTMP [RHEA:12104]

Pathway: tetrahydrofolate biosynthesis (cofactor biosynthesis) in Theileria orientalis strain Shintoku.
